Lysine degradation in Akkermansia sp. KLE1605 (metagenomic species pangenome msp_0201)
Subsystem of Gut microbiome atlas model msp_0201, a genome-scale metabolic model of Akkermansia sp. KLE1605 (metagenomic species pangenome msp_0201). It holds 3 reactions.
The model file names no subsystems; reactions are grouped by the subsystem or pathway that their identifiers have in BiGG, VMH, KEGG or MetaCyc, so a group may be only a fragment of its pathway.

- H2O + NAD + 4-Trimethylammoniobutanal → NADH + 2 H+ + gamma-butyrobetaine in the cytosol. 4-Trimethylammoniobutanal:NAD+ 1-oxidoreductase (EC 1.2.1.3, 1.2.1.47), no gene assigned.
- Glycine + 4-Trimethylammoniobutanal ⇌ 3-Hydroxy-N6,N6,N6-trimethyl-L-lysine in the cytosol. 5,10-Methylenetetrahydrofolate:glycine hydroxymethyltransferase (EC 2.1.2.1, 4.1.2.-), no gene assigned.
- D-Lysine + 2-Oxo acid ⇌ H+ + 2-Oxo-6-aminocaproate + D-Amino acid in the cytosol. D-Lysine:2-oxocarboxylate aminotransferase (EC 2.6.1.21), no gene assigned.